MapMan bin: DNA damage response > photoreactivation > 6-4-type photolyase (UVR3)
Species: Setaria italica
Database: MapMan bin assignment (PLAZA 5.0)
Identifier: 14.9.1
Parent bin: DNA damage response > photoreactivation

Genes assigned to this bin (2):
- Seita.1G043200
- Seita.7G253000
